# Protein modification > phosphorylation > CMGC protein kinase superfamily

Organism: Actinidia chinensis
Source: MapMan bin assignment (PLAZA 5.0)

Protein modification > phosphorylation > CMGC protein kinase superfamily > CDK protein kinase families (30):
Actinidia20014, Actinidia33252, Actinidia16179, Actinidia37605, Actinidia16519, Actinidia06109, Actinidia30668, Actinidia14687, Actinidia23429, Actinidia01622, Actinidia23024, Actinidia29003, Actinidia11026, Actinidia20390, Actinidia17118, Actinidia22480, Actinidia26185, Actinidia14320, Actinidia36828, Actinidia30288, Actinidia40224, Actinidia04861, Actinidia08893, Actinidia28444, Actinidia17085,
Actinidia25598, Actinidia25764, Actinidia12281, Actinidia09687, Actinidia01956

Protein modification > phosphorylation > CMGC protein kinase superfamily > protein kinase (CLK/LAMMER) (5):
- Actinidia13303
- Actinidia08122
- Actinidia01364
- Actinidia19754
- Actinidia08965

Protein modification > phosphorylation > CMGC protein kinase superfamily > protein kinase (DYRK) (7):
Actinidia04555, Actinidia02681, Actinidia29703, Actinidia34653, Actinidia33805, Actinidia33923, Actinidia16640

Protein modification > phosphorylation > CMGC protein kinase superfamily > protein kinase (GSK) (18):
Actinidia01613, Actinidia01666, Actinidia06012, Actinidia07648, Actinidia09991, Actinidia10949, Actinidia11162, Actinidia12720, Actinidia16782, Actinidia17940, Actinidia21364, Actinidia26177, Actinidia33438, Actinidia35592, Actinidia37693, Actinidia38300, Actinidia38993, Actinidia39516

Protein modification > phosphorylation > CMGC protein kinase superfamily > protein kinase (SRPK) (6):
- Actinidia17354
- Actinidia07199
- Actinidia24165
- Actinidia32466
- Actinidia22892
- Actinidia31301

Protein modification > phosphorylation > CMGC protein kinase superfamily > protein kinase (MAPK) (16):
Actinidia28973, Actinidia00082, Actinidia35119, Actinidia33736, Actinidia27368, Actinidia08520, Actinidia37996, Actinidia11205, Actinidia37281, Actinidia10050, Actinidia00817, Actinidia00873, Actinidia18904, Actinidia03761, Actinidia18409, Actinidia11438

Protein modification > phosphorylation > CMGC protein kinase superfamily > protein kinase (RCK) (5):
Actinidia01267, Actinidia14746, Actinidia18158, Actinidia23382, Actinidia30030

Protein modification > phosphorylation > CMGC protein kinase superfamily > protein kinase (STN) (3):
Actinidia33345, Actinidia14853, Actinidia29026

Protein modification > phosphorylation > CMGC protein kinase superfamily > CK-II protein kinase heterodimer (16):
Actinidia03413, Actinidia05781, Actinidia10185, Actinidia10867, Actinidia11990, Actinidia12637, Actinidia16441, Actinidia21234, Actinidia21625, Actinidia22681, Actinidia25922, Actinidia30944, Actinidia31489, Actinidia32824, Actinidia32829, Actinidia36439

Identifier: 18.4.3
Parent bin: Protein modification > phosphorylation
Child terms with annotated genes: Protein modification > phosphorylation > CMGC protein kinase superfamily > CDK protein kinase families (30); Protein modification > phosphorylation > CMGC protein kinase superfamily > protein kinase (CLK/LAMMER) (5); Protein modification > phosphorylation > CMGC protein kinase superfamily > protein kinase (DYRK) (7); Protein modification > phosphorylation > CMGC protein kinase superfamily > protein kinase (GSK) (18); Protein modification > phosphorylation > CMGC protein kinase superfamily > protein kinase (SRPK) (6); Protein modification > phosphorylation > CMGC protein kinase superfamily > protein kinase (MAPK) (16); Protein modification > phosphorylation > CMGC protein kinase superfamily > protein kinase (RCK) (5); Protein modification > phosphorylation > CMGC protein kinase superfamily > protein kinase (STN) (3); Protein modification > phosphorylation > CMGC protein kinase superfamily > CK-II protein kinase heterodimer (16)
